L-arabinose degradation via L-ribulose in Neotamlana nanhaiensis

Class: Carbohydrate degradation. Proteins placed by automatic annotation (unreviewed entries).

Sub-pathway: D-xylulose 5-phosphate from L-arabinose (bacterial route)
Step 1 of 3: L-arabinose isomerase (EC 5.3.1.4). Genes: araA (PK35_01000, A0A0D7W5K5)
  beta-L-arabinopyranose = L-ribulose [RHEA:14821]
Step 2 of 3: ribulokinase (EC 2.7.1.16). Genes: PK35_01010 (A0A0D7W6T4)
  L-ribulose + ATP = L-ribulose 5-phosphate + ADP + H(+) [RHEA:22072]
